# Enzyme classification > EC_1 oxidoreductases > EC_1.11 oxidoreductase acting on peroxide as acceptor

Organism: Zoysia japonica ssp. nagirizaki
Source: MapMan bin assignment (PLAZA 5.0)

Genes assigned to this bin (1):
- Zjn_sc09054.1.g00010.1.am.mk

Identifier: 50.1.11
Parent bin: Enzyme classification > EC_1 oxidoreductases
